Glycine, serine, alanine, and threonine metabolism in Thermoanaerobacter kivui DSM 2030 LKT 1
Subsystem of EMBL GEMs Thermoanaerobacter kivui DSM 2030 LKT 1, a genome-scale metabolic model of Thermoanaerobacter kivui DSM 2030 LKT 1. It holds 3 reactions and 2 genes.
The model file names no subsystems; reactions are grouped by the subsystem or pathway that their identifiers have in BiGG, VMH, KEGG or MetaCyc, so a group may be only a fragment of its pathway.

reaction | equation | compartment | EC | gene rule | PMID
HSDx | L-Homoserine + NAD+ ⇌ L-Aspartate 4-semialdehyde + H+ + NADH | cytosol | 1.1.1.3 | WP_049686032.1 | -
THRA2i: L-allo-Threonine Aldolase | L-Allo-threonine → Acetaldehyde + Glycine | cytosol | 4.1.2.5 | WP_039929082.1 | -
THRAi: Threonine aldolase | L-Threonine → Acetaldehyde + Glycine | cytosol | 4.1.2.5 | WP_039929082.1 | -

Genes: WP_049686032.1, WP_039929082.1